Methylglyoxal degradation in Cupriavidus phytorum

Class: Secondary metabolite metabolism. Proteins placed by automatic annotation (unreviewed entries).

Sub-pathway: (R)-lactate from methylglyoxal
Step 1 of 2: lactoylglutathione lyase (EC 4.4.1.5). Genes: C7416_103187 (A0A2W7P917)
  (R)-S-lactoylglutathione = methylglyoxal + glutathione [RHEA:19069]
Step 2 of 2: hydroxyacylglutathione hydrolase (EC 3.1.2.6). Genes: gloB (C7416_102144, A0A2W7P707)
  an S-(2-hydroxyacyl)glutathione + H2O = a 2-hydroxy carboxylate + glutathione + H(+) [RHEA:21864]
